Organism: Canis familiaris

Inferred computationally, by protein orthology, from the curated human pathway; names of forms and residue numbers follow that pathway's proteins.

Steps (the source gives no order):

1. PCMT1 transfers CH3 from AdoMet to isoAsp to form MetAsp
Equation: SAM + isoAsp => SAH + MetAsp
Compartment: cytosol
Catalysed by: PCMT1, protein-L-isoaspartate (D-aspartate) O-methyltransferase activity (EC 2.1.1.77)
Where:
  SAM = S-adenosyl-L-methionine zwitterion
  isoAsp = L-beta-isoaspartate residue
  SAH = S-adenosyl-L-homocysteine zwitterion
  MetAsp = N-methyl-D-aspartic acid
References, PMID: 3624258, 3941079, 3365422, 1556110, 9482793, 7592526, 3571226

2. MRSBs reduce L-methyl-(R)-S-oxide to L-methionine
Equation: TXN + R-MetO => 2xHC-TXN + L-Met
Compartment: cytosol
Catalysed by: MSRBs, peptide-methionine (R)-S-oxide reductase activity (EC 1.8.4.12)
Where:
  R-MetO = L-methionine (R)-S-oxide
  2xHC-TXN: with L-cystine (cross-link) at 32
  L-Met = L-methionine zwitterion
  MSRBs = any of MSRB1, MSRB2, MSRB3
References, PMID: 15249228, 12220640, 10567350, 19406207, 10375640, 17922679, 11677230

3. MSRA reduces L-methyl-(S)-S-oxide to L-Methionine
Equation: S-MetO + TXN => 2xHC-TXN + L-Met
Compartment: cytosol
Catalysed by: MSRA, peptide-methionine (S)-S-oxide reductase activity (EC 1.8.4.11)
Where:
  S-MetO = L-methionine (S)-S-oxide
References, PMID: 11795868, 18302927, 21909460, 20888813, 17922679, 10452521, 7017726, 18588875

Genes (6): MSRA, MSRB1, MSRB2, MSRB3, PCMT1, TXN

These steps make up the pathway: Protein repair
Reactome R-CFA-5676934; GO: protein repair (GO:0030091)

Parent pathway: Metabolism of proteins

References, PMID: 18302927, 23648414, 8986759, 18557976, 22649613, 15680232, 7017726, 11327324, 1910456